Carbohydrate metabolism > oligosaccharide metabolism
Setaria viridis, MapMan bin assignment (PLAZA 5.0)

Identifier: 3.4
Parent bin: Carbohydrate metabolism
Child terms with annotated genes: Carbohydrate metabolism > oligosaccharide metabolism > galactinol synthase (2); Carbohydrate metabolism > oligosaccharide metabolism > raffinose synthase (1); Carbohydrate metabolism > oligosaccharide metabolism > stachyose synthase (1); Carbohydrate metabolism > oligosaccharide metabolism > raffinose alpha-galactosidase (2); Carbohydrate metabolism > oligosaccharide metabolism > galactinol-sucrose galactosyltransferase (3)

Carbohydrate metabolism > oligosaccharide metabolism > galactinol synthase (2):
LOC117843507, LOC117835019

Carbohydrate metabolism > oligosaccharide metabolism > raffinose synthase (1):
LOC117855062

Carbohydrate metabolism > oligosaccharide metabolism > stachyose synthase (1):
LOC117866280

Carbohydrate metabolism > oligosaccharide metabolism > raffinose alpha-galactosidase (2):
LOC117838470, LOC117846586

Carbohydrate metabolism > oligosaccharide metabolism > galactinol-sucrose galactosyltransferase (3):
LOC117852819, LOC117860594, LOC140220068
